Ribosome 50S subunit in Tellurirhabdus rosea U15T

Genome GCF_026278345.1 (Bacteroidota); 33 of 33 orthologous groups present.

- RplA, Ribosomal protein L1 (COG0081): ORG26_RS12775 (WP_266362307.1, 232 aa)
- RplB, Ribosomal protein L2 (COG0090): ORG26_RS12860 (WP_266362340.1, 274 aa)
- RplC, Ribosomal protein L3 (COG0087): ORG26_RS12845 (WP_266362334.1, 206 aa)
- RplD, Ribosomal protein L4 (COG0088): ORG26_RS12850 (WP_266362336.1, 209 aa)
- RplE, Ribosomal protein L5 (COG0094): ORG26_RS12905 (WP_266362349.1, 184 aa)
- RplF, Ribosomal protein L6P/L9E (COG0097): ORG26_RS12920 (WP_266362353.1, 185 aa)
- RplI, Ribosomal protein L9 (COG0359): ORG26_RS05485 (WP_266367522.1, 146 aa)
- RplJ, Ribosomal protein L10 (COG0244): ORG26_RS12780 (WP_266362309.1, 178 aa)
- RplK, Ribosomal protein L11 (COG0080): ORG26_RS12770 (WP_266362305.1, 148 aa)
- RplL, Ribosomal protein L7/L12 (COG0222): ORG26_RS12785 (WP_266362311.1, 127 aa)
- RplM, Ribosomal protein L13 (COG0102): ORG26_RS13675 (WP_266362649.1, 149 aa)
- RplN, Ribosomal protein L14 (COG0093): ORG26_RS12895 (WP_266362347.1, 122 aa)
- RplO, Ribosomal protein L15 (COG0200): ORG26_RS12940 (WP_266362361.1, 148 aa)
- RplP, Ribosomal protein L16/L10AE (COG0197): ORG26_RS12880 (WP_266362344.1, 142 aa)
- RplQ, Ribosomal protein L17 (COG0203): ORG26_RS12985 (WP_266362378.1, 186 aa)
- RplR, Ribosomal protein L18 (COG0256): ORG26_RS12925 (WP_266362355.1, 118 aa)
- RplS, Ribosomal protein L19 (COG0335): ORG26_RS03610 (WP_266367161.1, 122 aa)
- RplT, Ribosomal protein L20 (COG0292): ORG26_RS00135 (WP_266366199.1, 114 aa)
- RplU, Ribosomal protein L21 (COG0261): ORG26_RS08730 (WP_266368499.1, 103 aa)
- RplV, Ribosomal protein L22 (COG0091): ORG26_RS12870 (WP_266362342.1, 131 aa)
- RplW, Ribosomal protein L23 (COG0089): ORG26_RS12855 (WP_266362338.1, 95 aa)
- RplX, Ribosomal protein L24 (COG0198): ORG26_RS12900 (WP_266362348.1, 111 aa)
- RplY, Ribosomal protein L25 (general stress protein Ctc) (COG1825): ORG26_RS23270 (WP_266366065.1, 186 aa)
- RpmA, Ribosomal protein L27 (COG0211): ORG26_RS08735 (WP_266368501.1, 95 aa)
- RpmB, Ribosomal protein L28 (COG0227): ORG26_RS10570 (WP_266369001.1, 79 aa)
- RpmC, Ribosomal protein L29 (COG0255): ORG26_RS12885 (WP_266362345.1, 64 aa)
- RpmD, Ribosomal protein L30/L7E (COG1841): ORG26_RS12935 (WP_266362359.1, 59 aa)
- RpmE, Ribosomal protein L31 (COG0254): ORG26_RS16145 (WP_266363552.1, 80 aa)
- RpmF, Ribosomal protein L32 (COG0333): ORG26_RS12535 (WP_266362224.1, 64 aa)
- RpmG, Ribosomal protein L33 (COG0267): ORG26_RS10970 (WP_266369112.1, 60 aa)
- RpmH, Ribosomal protein L34 (COG0230): ORG26_RS13225 (WP_266362473.1, 55 aa)
- RpmI, Ribosomal protein L35 (COG0291): ORG26_RS00140 (WP_266366201.1, 65 aa)
- RpmJ, Ribosomal protein L36 (COG0257): ORG26_RS12960 (WP_038119933.1, 38 aa)
